Organism: Yersinia pestis CO92
Source: YPES214092Cyc 21.5 (computationally predicted pathway/genome database)

Steps:
1. D-threo-isocitrate => glyoxylate + succinate (EC 4.1.3.1)
   enzyme: isocitrate lyase, encoded by aceA (YPO3725)
   follows step 7
2. acetyl-CoA + H2O + glyoxylate => H+ + (S)-malate + coenzyme A (EC 2.3.3.9)
   enzyme: malate synthase, encoded by aceB (YPO3726)
3. fumarate + H2O <=> (S)-malate (EC 4.2.1.2)
   enzyme: fumarate hydratase, encoded by YPO2263a
   enzyme: fumarate hydratase, class I, encoded by fumA (YPO3335)
   follows step 11
4. (S)-malate + NAD+ <=> H+ + oxaloacetate + NADH (EC 1.1.1.37)
   enzyme: malate dehydrogenase, encoded by mdh (YPO3516)
   follows step 2
5. oxaloacetate + acetyl-CoA + H2O => H+ + citrate + coenzyme A (EC 2.3.3.16, 2.3.3.1)
   enzyme: type II citrate synthase, encoded by gltA (YPO1108)
6. citrate => cis-aconitate + H2O (EC 4.2.1.3)
   enzyme: aconitate hydratase, encoded by acnA (YPO2221)
   enzyme: bifunctional aconitate hydratase 2/2-methylisocitrate dehydratase, encoded by acnB (YPO3415)
7. cis-aconitate + H2O => D-threo-isocitrate (EC 4.2.1.3)
   enzyme: aconitate hydratase, encoded by acnA (YPO2221)
   enzyme: bifunctional aconitate hydratase 2/2-methylisocitrate dehydratase, encoded by acnB (YPO3415)
8. D-threo-isocitrate + NADP+ => 2-oxoglutarate + CO2 + NADPH (EC 1.1.1.42)
   no enzyme is linked to this step in the database
9. 2-oxoglutarate + coenzyme A + 2 oxidized ferredoxin [iron-sulfur] cluster => succinyl-CoA + CO2 + 2 reduced ferredoxin [iron-sulfur] cluster + H+ (EC 1.2.7.3)
   no enzyme is linked to this step in the database
10. succinyl-CoA + ADP + phosphate <=> succinate + coenzyme A + ATP (EC 6.2.1.5)
   enzyme: succinyl-CoA synthetase subunit alpha, encoded by sucD (YPO1116)
   enzyme: succinyl-CoA synthetase subunit beta, encoded by sucC (YPO1115)
11. an electron-transfer quinone + succinate [in] => an electron-transfer quinol + fumarate [in] (EC 1.3.5.1)
   enzyme: fumarate reductase subunit C, encoded by frdC (YPO0358)
   enzyme: fumarate reductase subunit D, encoded by frdD (YPO0357)
   enzyme: fumarate reductase iron-sulfur subunit, encoded by frdB (YPO0359)
   enzyme: succinate dehydrogenase cytochrome b556 small membrane subunit, encoded by sdhD (YPO1110)
   enzyme: succinate dehydrogenase flavoprotein subunit, encoded by sdhA (YPO1111)
   enzyme: succinate dehydrogenase iron-sulfur subunit, encoded by sdhB (YPO1112)
   enzyme: fumarate reductase flavoprotein subunit, encoded by frdA (YPO0360)
   enzyme: succinate dehydrogenase cytochrome b556 large membrane subunit, encoded by sdhC (YPO1109)
   follows step 1
12. 2-oxoglutarate + an aminated amino group donor <=> L-glutamate + a deaminated amino group donor (EC 2.6.1)
   no enzyme is linked to this step in the database
   follows step 8

Genes (18): aceA, aceB, fumC, fumA, mdh, YPO_RS06525, acnA, acnB, sucD, sucC, frdC, frdD, YPO_RS02795, sdhD, sdhA, YPO_RS06545, frdA, sdhC

This is the pathway TCA cycle V (2-oxoglutarate:ferredoxin oxidoreductase)

Identifier: PWY-6969
Synonyms: citric acid cycle; tricarboxylic acid cycle; Szent-Gyorgyi-Krebs cycle; Krebs cycle
Pathway class: TCA cycle
Evidence: computational
